Lipid IV(A) biosynthesis in Phocaeicola sartorii

Class: Glycolipid biosynthesis. Proteins placed by automatic annotation (unreviewed entries).

Sub-pathway: lipid IV(A) from (3R)-3-hydroxytetradecanoyl-[acyl-carrier-protein] and UDP-N-acetyl-alpha-D-glucosamine
Step 2 of 6: UDP-3-O-acyl-N-acetylglucosamine deacetylase (EC 3.5.1.108); 3-hydroxyacyl-[acyl-carrier-protein] dehydratase (EC 4.2.1.59). Genes: lpxC (C802_01154, R9IAN6)
  a UDP-3-O-[(3R)-3-hydroxyacyl]-N-acetyl-alpha-D-glucosamine + H2O = a UDP-3-O-[(3R)-3-hydroxyacyl]-alpha-D-glucosamine + acetate [RHEA:67816]
  a (3R)-hydroxyacyl-[ACP] = a (2E)-enoyl-[ACP] + H2O [RHEA:13097]
Step 6 of 6: tetraacyldisaccharide 4'-kinase (EC 2.7.1.130). Genes: lpxK (C802_03141, R9I5L1)
  a lipid A disaccharide + ATP = a lipid IVA + ADP + H(+) [RHEA:67840]
